Tetrahydrofolate biosynthesis in Bifidobacterium longum NCC2705

Class: Cofactor biosynthesis. Proteins placed by automatic annotation (unreviewed entries).

Sub-pathway: 2-amino-4-hydroxy-6-hydroxymethyl-7,8-dihydropteridine diphosphate from 7,8-dihydroneopterin triphosphate
Step 4 of 4: 2-amino-4-hydroxy-6-hydroxymethyldihydropteridine diphosphokinase (EC 2.7.6.3); dihydroneopterin aldolase (EC 4.1.2.25). Genes: sulD (BL1685, Q8G3R9)
  6-hydroxymethyl-7,8-dihydropterin + ATP = (7,8-dihydropterin-6-yl)methyl diphosphate + AMP + H(+) [RHEA:11412]
  7,8-dihydroneopterin = 6-hydroxymethyl-7,8-dihydropterin + glycolaldehyde [RHEA:10540]

Sub-pathway: 7,8-dihydrofolate from 2-amino-4-hydroxy-6-hydroxymethyl-7,8-dihydropteridine diphosphate and 4-aminobenzoate
Step 1 of 2: dihydropteroate synthase (EC 2.5.1.15). Genes: folP (BL1684, Q8G3S0)
  (7,8-dihydropterin-6-yl)methyl diphosphate + 4-aminobenzoate = 7,8-dihydropteroate + diphosphate [RHEA:19949]

Not placed at a step:
Other members. Genes: dfrA (BL1666, Q8G3T8)
